Organism: Gossypium hirsutum
Source: MapMan bin assignment (PLAZA 5.0)

Genes assigned to this bin (4):
Gohir.A02G074600, Gohir.A06G041400, Gohir.D02G081600, Gohir.D06G042300

MapMan bin: Protein biosynthesis > organelle machinery > plastidial ribosome > small ribosomal subunit proteome > component psRPS13 or mtRPS13
Identifier: 17.7.2.2.13
Parent bin: Protein biosynthesis > organelle machinery > plastidial ribosome > small ribosomal subunit proteome
